# Phenylalanine metabolism - Acinetobacter baylyi
KEGG pathway aci00360
Organism: Acinetobacter baylyi (Prokaryotes > Bacteria > other Gammaproteobacteria > Acinetobacter)
Derived from the reference map by orthology, which does not show that the pathway is active here.
Class: Metabolism > Amino acid metabolism

Reactions:
- trans-Cinnamate => cis-3-(3-Carboxyethenyl)-3,5-cyclohexadiene-1,2-diol. trans-Cinnamate + Oxygen + NADH + H+ <=> cis-3-(3-Carboxyethenyl)-3,5-cyclohexadiene-1,2-diol + NAD+ (R06783, EC 1.14.12.19). Catalysed by 3-phenylpropionate/trans-cinnamate dioxygenase ferredoxin reductase component: ACIAD1580.
- 5-Carboxy-2-pentenoyl-CoA => (3S)-3-Hydroxyadipyl-CoA. 5-Carboxy-2-pentenoyl-CoA + H2O <=> (3S)-3-Hydroxyadipyl-CoA (R06942, EC 4.2.1.17). Catalysed by enoyl-CoA hydratase: ACIAD1608, dcaE (ACIAD1692).
- (3S)-3-Hydroxyadipyl-CoA => 3-Oxoadipyl-CoA. (3S)-3-Hydroxyadipyl-CoA + NAD+ <=> 3-Oxoadipyl-CoA + NADH + H+ (R06941, EC 1.1.1.157). Catalysed by 3-hydroxybutyryl-CoA dehydrogenase: dcaH (ACIAD1690).
- Phenylpropanoate => cis-3-(Carboxy-ethyl)-3,5-cyclo-hexadiene-1,2-diol. Phenylpropanoate + Oxygen + NADH + H+ <=> cis-3-(Carboxy-ethyl)-3,5-cyclo-hexadiene-1,2-diol + NAD+ (R06782, EC 1.14.12.19). Catalysed by 3-phenylpropionate/trans-cinnamate dioxygenase ferredoxin reductase component: ACIAD1580.
- Phenylpyruvate <=> L-Phenylalanine. L-Phenylalanine + 2-Oxoglutarate <=> Phenylpyruvate + L-Glutamate (R00694, EC 2.6.1.1, 2.6.1.57, 2.6.1.9). Catalysed by aspartate aminotransferase: aspC (ACIAD2574); histidinol-phosphate aminotransferase: hisC (ACIAD0664); aromatic-amino-acid transaminase: tyrB (ACIAD0112).
- D-Phenylalanine => Phenylpyruvate. D-Phenylalanine + H2O + Quinone <=> Phenylpyruvate + Ammonia + Hydroquinone (R01374, EC 1.4.5.1). Catalysed by D-amino-acid dehydrogenase: dadA (ACIAD0115), dadA (ACIAD1998).
- 2-Phenylacetamide => Phenylacetic acid. 2-Phenylacetamide + H2O <=> Phenylacetic acid + Ammonia (R02540, EC 3.5.1.4). Catalysed by amidase: amdA (ACIAD1618).
- Phenylethyl alcohol <=> Phenylacetaldehyde. Phenylethyl alcohol + NAD+ <=> Phenylacetaldehyde + NADH + H+ (R02611, EC 1.1.1.90). Catalysed by aryl-alcohol dehydrogenase: areB (ACIAD1429), ACIAD1578.
